L-kynurenine degradation in Amycolatopsis echigonensis

Class: Amino-acid degradation. Proteins placed by automatic annotation (unreviewed entries).

Sub-pathway: L-alanine and anthranilate from L-kynurenine
Step 1 of 1: kynureninase (EC 3.7.1.3). Genes: kynU (ATK30_5819, A0A2N3WM32)
  L-kynurenine + H2O = anthranilate + L-alanine + H(+) [RHEA:16813]
  3-hydroxy-L-kynurenine + H2O = 3-hydroxyanthranilate + L-alanine + H(+) [RHEA:25143]
